# DNA damage response > nonhomologous end-joining (NHEJ) repair > KU-helicase-associated DNA exonuclease (WEX)

Organism: Trochodendron aralioides
Source: MapMan bin assignment (PLAZA 5.0)

Genes assigned to this bin (2):
- TAR362G0731
- TAR362G1315

Identifier: 14.4.2
Parent bin: DNA damage response > nonhomologous end-joining (NHEJ) repair
